AGORA2 Citrobacter portucalensis P10159: Fructose and mannose metabolism
Organism: Citrobacter portucalensis P10159
21 reactions and 21 genes.

1. D-Fructose 1-Phosphate D-Glyceraldehyde-3-Phosphate-Lyase (FBA2), EC 4.1.2.13
   D-Fructose 1-phosphate <=> Dihydroxyacetone phosphate + D-Glyceraldehyde  (cytosol)
   Genes: Citrobacter_portucalensis_P10159__.RAST.CDS.3673

2. L-fuculose 1-phosphate aldolase (FCLPA), EC 4.1.2.17
   L-Fuculose 1-phosphate <=> Dihydroxyacetone phosphate + (S)-lactaldehyde  (cytosol)
   Genes: Citrobacter_portucalensis_P10159__.RAST.CDS.3779

3. Rhamnulose-1-phosphate aldolase (RMPA), EC 4.1.2.19
   L-Rhamnulose 1-phosphate <=> Dihydroxyacetone phosphate + (S)-lactaldehyde  (cytosol)
   Genes: Citrobacter_portucalensis_P10159__.RAST.CDS.2960

4. L-fucose isomerase (FCI), EC 5.3.1.25
   L-fucose <=> L-fuculose  (cytosol)
   Genes: Citrobacter_portucalensis_P10159__.RAST.CDS.3777

5. L-fuculokinase (FCLK), EC 2.7.1.51
   ATP + L-fuculose => ADP + L-Fuculose 1-phosphate + proton  (cytosol)
   Genes: Citrobacter_portucalensis_P10159__.RAST.CDS.3776

6. Hexokinase (D-Mannose:ATP) (HEX4), EC 2.7.1.1, 2.7.1.7
   ATP + D-Mannose => ADP + proton + D-Mannose 6-phosphate  (cytosol)

7. Mannose-6-Phosphate Isomerase (MAN6PI), EC 5.3.1.8
   D-Mannose 6-phosphate <=> D-Fructose 6-phosphate  (cytosol)
   Genes: Citrobacter_portucalensis_P10159__.RAST.CDS.4613 or Citrobacter_portucalensis_P10159__.RAST.CDS.530

8. mannitol-1-phosphate 5-dehydrogenase (M1PD), EC 1.1.1.17
   D-Mannitol 1-phosphate + Nicotinamide adenine dinucleotide <=> D-Fructose 6-phosphate + proton + Nicotinamide adenine dinucleotide - reduced  (cytosol)
   Genes: Citrobacter_portucalensis_P10159__.RAST.CDS.2081 or Citrobacter_portucalensis_P10159__.RAST.CDS.2632

9. sorbitol-6-phosphate dehydrogenase (SBTPD), EC 1.1.1.140
   Nicotinamide adenine dinucleotide + D-Sorbitol 6-phosphate <=> D-Fructose 6-phosphate + proton + Nicotinamide adenine dinucleotide - reduced  (cytosol)
   Genes: Citrobacter_portucalensis_P10159__.RAST.CDS.3885 or Citrobacter_portucalensis_P10159__.RAST.CDS.3089

10. Phosphomannomutase (PMANM), EC 5.4.2.8
   D-Mannose 1-phosphate <=> D-Mannose 6-phosphate  (cytosol)
   Genes: Citrobacter_portucalensis_P10159__.RAST.CDS.4614

11. Mannose-1-Phosphate Guanylyltransferase (GDP) (MAN1PT2), EC 2.7.7.22
   GDP + proton + D-Mannose 1-phosphate => GDP-alpha-D-mannose(2-) + hydrogenphosphate  (cytosol)
   Genes: Citrobacter_portucalensis_P10159__.RAST.CDS.4613

12. GDP-D-Mannose Dehydratase (GMAND), EC 4.2.1.47
   GDP-alpha-D-mannose(2-) => GDP-4-dehydro-6-deoxy-alpha-D-mannose(2-) + Water  (cytosol)
   Genes: Citrobacter_portucalensis_P10159__.RAST.CDS.4609

13. GDP-L-Fucose Synthase (GFUCS), EC 1.1.1.271
   GDP-4-dehydro-6-deoxy-alpha-D-mannose(2-) + proton + Nicotinamide adenine dinucleotide phosphate - reduced => GDP-L-fucose(2-) + Nicotinamide adenine dinucleotide phosphate  (cytosol)
   Genes: Citrobacter_portucalensis_P10159__.RAST.CDS.4610

14. Alpha-galactosidase (EC 3.2.1.22) (MANA4)
   Water + mannotriose (beta-1,4) <=> D-Galactose + Melibiose  (cytosol)
   Genes: Citrobacter_portucalensis_P10159__.RAST.CDS.3199

15. L-rhamnose isomerase (RMI), EC 5.3.1.14
   L-Rhamnose <=> L-Rhamnulose  (cytosol)
   Genes: Citrobacter_portucalensis_P10159__.RAST.CDS.2961

16. rhamnulokinase (RMK), EC 2.7.1.5
   ATP + L-Rhamnulose => ADP + proton + L-Rhamnulose 1-phosphate  (cytosol)
   Genes: Citrobacter_portucalensis_P10159__.RAST.CDS.2962

17. D-Sorbitol Dehydrogenase (D-Fructose Producing) (SBTD_D2), EC 1.1.1.14, 1.1.1.15
   Nicotinamide adenine dinucleotide + D-glucitol => D-Fructose + proton + Nicotinamide adenine dinucleotide - reduced  (cytosol)

18. Hexokinase (D-Fructose:ATP) (HEX7), EC 2.7.1.1, 2.7.1.4
   ATP + D-Fructose => ADP + D-Fructose 6-phosphate + proton  (cytosol)
   Genes: Citrobacter_portucalensis_P10159__.RAST.CDS.78 or Citrobacter_portucalensis_P10159__.RAST.CDS.2679

19. xylose isomerase (XYLI2), EC 5.3.1.5
   D-glucose <=> D-Fructose  (cytosol)
   Genes: Citrobacter_portucalensis_P10159__.RAST.CDS.2611

20. D-Sorbitol oxidoreductase (SBTOR)
   Nicotinamide adenine dinucleotide phosphate + D-glucitol <=> proton + Nicotinamide adenine dinucleotide phosphate - reduced + L-Sorbose  (cytosol)

21. L-sorbose 1-phosphate reductase (SRBL1PR), EC 1.1.1.-
   Nicotinamide adenine dinucleotide phosphate - reduced + L-Sorbose 1-phosphate <=> Nicotinamide adenine dinucleotide phosphate + D-Sorbitol 6-phosphate  (cytosol)
   Genes: Citrobacter_portucalensis_P10159__.RAST.CDS.3083

Genes: Citrobacter_portucalensis_P10159__.RAST.CDS.3673, Citrobacter_portucalensis_P10159__.RAST.CDS.3777, Citrobacter_portucalensis_P10159__.RAST.CDS.3776, Citrobacter_portucalensis_P10159__.RAST.CDS.3779, Citrobacter_portucalensis_P10159__.RAST.CDS.4610, Citrobacter_portucalensis_P10159__.RAST.CDS.4609, Citrobacter_portucalensis_P10159__.RAST.CDS.78, Citrobacter_portucalensis_P10159__.RAST.CDS.2679, Citrobacter_portucalensis_P10159__.RAST.CDS.2081, Citrobacter_portucalensis_P10159__.RAST.CDS.2632, Citrobacter_portucalensis_P10159__.RAST.CDS.4613, Citrobacter_portucalensis_P10159__.RAST.CDS.530, Citrobacter_portucalensis_P10159__.RAST.CDS.3199, Citrobacter_portucalensis_P10159__.RAST.CDS.4614, Citrobacter_portucalensis_P10159__.RAST.CDS.2961, Citrobacter_portucalensis_P10159__.RAST.CDS.2962, Citrobacter_portucalensis_P10159__.RAST.CDS.2960, Citrobacter_portucalensis_P10159__.RAST.CDS.3885, Citrobacter_portucalensis_P10159__.RAST.CDS.3089, Citrobacter_portucalensis_P10159__.RAST.CDS.3083, Citrobacter_portucalensis_P10159__.RAST.CDS.2611